Purine metabolism - Dyella thailandensis
KEGG pathway dtd00230
Organism: Dyella thailandensis (Prokaryotes > Bacteria > other Gammaproteobacteria > Dyella)
Derived from the reference map by orthology, which does not show that the pathway is active here.
Only part of this genome's gene assignments is listed here.
Class: Metabolism > Nucleotide metabolism

## Guanine ribonucleotide biosynthesis, IMP => GDP,GTP (module M00050, partly present)
(1) IMP => Xanthosine 5'-phosphate. Reaction R01130.
(2) Xanthosine 5'-phosphate => GMP. ATP + Xanthosine 5'-phosphate + Ammonia <=> AMP + Diphosphate + GMP (R01230, EC 6.3.5.2). Catalysed by GMP synthase (glutamine-hydrolysing): guaA (ACQVBX_06245). Alternatively: ATP + Xanthosine 5'-phosphate + L-Glutamine + H2O <=> AMP + Diphosphate + GMP + L-Glutamate (R01231, EC 6.3.5.2). Catalysed by GMP synthase (glutamine-hydrolysing): guaA.
(3) GMP <=> GDP. Reaction R00332.
(4) GDP <=> GTP. ATP + GDP <=> ADP + GTP (R00330, EC 2.7.4.6). Catalysed by nucleoside-diphosphate kinase: ndk (ACQVBX_06295).

## Further reactions
* 5'-Phosphoribosyl-N-formylglycinamide => 2-(Formamido)-N1-(5'-phosphoribosyl)acetamidine. ATP + 5'-Phosphoribosyl-N-formylglycinamide + L-Glutamine + H2O <=> ADP + Orthophosphate + 2-(Formamido)-N1-(5'-phosphoribosyl)acetamidine + L-Glutamate (R04463, EC 6.3.5.3). Catalysed by phosphoribosylformylglycinamidine synthase: purL (ACQVBX_00210).
* 2-(Formamido)-N1-(5'-phosphoribosyl)acetamidine => Aminoimidazole ribotide. ATP + 2-(Formamido)-N1-(5'-phosphoribosyl)acetamidine <=> ADP + Orthophosphate + Aminoimidazole ribotide (R04208, EC 6.3.3.1). Catalysed by phosphoribosylformylglycinamidine cyclo-ligase: purM (ACQVBX_00900).
* ADP <=> ATP. ATP + NDP <=> ADP + Nucleoside triphosphate (R00331, EC 2.7.4.6). Catalysed by nucleoside-diphosphate kinase: ndk.
* dADP <=> dATP. ATP + dADP <=> ADP + dATP (R01137, EC 2.7.4.6). Catalysed by nucleoside-diphosphate kinase: ndk.
* ATP => AMP. ATP + H2O <=> AMP + Diphosphate (R00087, EC 3.6.1.9). Catalysed by nucleoside triphosphate diphosphatase: mazG (ACQVBX_11265).
* dGDP <=> dGTP. ATP + dGDP <=> ADP + dGTP (R01857, EC 2.7.4.6). Catalysed by nucleoside-diphosphate kinase: ndk.
* dZDP => dZTP. dZDP + ATP <=> dZTP + ADP (R12853, EC 2.7.4.6). Catalysed by nucleoside-diphosphate kinase: ndk.
* GTP => GMP. GTP + H2O <=> GMP + Diphosphate (R00426, EC 3.6.1.9). Catalysed by nucleoside triphosphate diphosphatase: mazG.
* IDP <=> ITP. ATP + IDP <=> ADP + ITP (R00722, EC 2.7.4.6). Catalysed by nucleoside-diphosphate kinase: ndk.
* ITP => IMP. ITP + H2O <=> IMP + Diphosphate (R00720, EC 3.6.1.66, 3.6.1.8). Catalysed by nucleoside triphosphate diphosphatase: mazG.
* alpha-D-Ribose 1-phosphate <=> D-Ribose 5-phosphate (R01057, EC 5.4.2.2). Catalysed by phosphoglucomutase: pgm (ACQVBX_01350).
* dIDP <=> dITP. ATP + dIDP <=> ADP + dITP (R03530, EC 2.7.4.6). Catalysed by nucleoside-diphosphate kinase: ndk.
* Sulfate => Adenylyl sulfate. ATP + Sulfate <=> Diphosphate + Adenylyl sulfate (R00529, EC 2.7.7.4). Catalysed by sulfate adenylyltransferase subunit 2: cysD (ACQVBX_17715).

## Modules complete in this genome
* De novo purine biosynthesis, PRPP + glutamine => IMP (M00048)
